EMBL GEMs Buchnera aphidicola str Ua Uroleucon ambrosiae: Transport, Outer Membrane
Organism: Buchnera aphidicola str Ua Uroleucon ambrosiae
3 reactions.
The model file names no subsystems; reactions are grouped by the subsystem or pathway that their identifiers have in BiGG, VMH, KEGG or MetaCyc, so a group may be only a fragment of its pathway.

- Fusidic acid [periplasm] + H+ [periplasm] -> H+ [cytosol] + Fusidic acid [extracellular space]. Fusidic acid transport via TolC system, no gene assigned.
- H+ [periplasm] + Minocycline [periplasm] -> H+ [cytosol] + Minocycline [extracellular space]. Minocycline transport via TolC system, no gene assigned.
- Oxalate [extracellular space] <-> Oxalate [periplasm]. Oxalate:Formate antiporter (extracellular to periplasm), no gene assigned.